# Quorum sensing - Spiribacter roseus
KEGG pathway sros02024
Organism: Spiribacter roseus (Prokaryotes > Bacteria > other Gammaproteobacteria > Spiribacter)
Projected from a reference pathway through KEGG orthologs, so not all of it need apply to this organism.
Class: Cellular Processes > Cellular community - prokaryotes

Quorum sensing (QS) is a regulatory system that allows bacteria to share information about cell density and adjust gene expression accordingly. All QS bacteria produce and release chemical signal molecules called autoinducers (AIs) that increase in concentration as a function of cell density. The most commonly studied AIs belong to one of the following three categories: acylated homoserine lactones, also referred to as AI-1, used by Gram-negative bacteria; peptide signals, used by Gram-positive bacteria; and AI-2, used by both Gram-negative and Gram-positive bacteria. QS can be divided into at least 4 steps: production of AIs by the bacterial cell; release of AIs, either actively or passively, into the surrounding environment; recognition of AIs by specific receptors; and leading to changes in gene regulation once they exceed a threshold concentration. The processes controlled by QS include virulence, competence, conjugation, antibiotic production, motility, sporulation, and biofilm formation.

Interactions and regulation (reference wiring, genes placed by orthology):
- BBH56_00960 [crp] induces expression of BBH56_06140 [zur].

Genes:
- BBH56_01885: RNA chaperone Hfq [K03666]
- BBH56_00920: anthranilate synthase component I [K01657; EC 4.1.3.27]
- BBH56_00945: anthranilate/aminodeoxychorismate synthase component II [K01658; EC 4.1.3.27]
- BBH56_07115: 3-deoxy-7-phosphoheptulonate synthase [K01626; EC 2.5.1.54]
- BBH56_01925: glutamate decarboxylase [K01580; EC 4.1.1.15]
- BBH56_00090: branched chain amino acid ABC transporter substrate-binding protein [K01999]
- BBH56_01355: amino acid ABC transporter substrate-binding protein [K01999]
- BBH56_00095: ABC transporter permease [K01997]
- BBH56_01385: amino acid ABC transporter permease [K01997]
- BBH56_00100: branched-chain amino acid ABC transporter permease [K01998]
- BBH56_01380: ABC transporter permease [K01998]
- BBH56_00105: ABC transporter ATP-binding protein [K01995]
- BBH56_01395: ABC transporter ATP-binding protein [K01995]
- BBH56_00110: ABC transporter ATP-binding protein [K01996]
- BBH56_01390: ABC transporter ATP-binding protein [K01996]
- BBH56_07345: AMP-dependent synthetase [K01897; EC 6.2.1.3]
- BBH56_00960: transcriptional regulator Crp [K10914]
- BBH56_06140: Fur family transcriptional regulator [K09823]
- BBH56_06060: GTP cyclohydrolase [K01497; EC 3.5.4.25]
- BBH56_08130: GTP cyclohydrolase II [K01497; EC 3.5.4.25]
- BBH56_01485: riboflavin biosynthesis protein RibD [K11752; EC 3.5.4.26, 1.1.1.193]
- BBH56_06055: hypothetical protein [K11752; EC 3.5.4.26, 1.1.1.193]
- BBH56_02970: ABC transporter substrate-binding protein [K02035]
- BBH56_02975: peptide ABC transporter permease [K02033]
- BBH56_02980: peptide ABC transporter permease [K02034]
- BBH56_02985: glutathione ABC transporter ATP-binding protein [K02031]
- BBH56_08650: membrane protein insertase YidC [K03217]
- BBH56_07580: preprotein translocase subunit SecE [K03073]
- BBH56_02320: preprotein translocase subunit SecG [K03075]
- BBH56_07415: preprotein translocase subunit SecY [K03076]
- BBH56_02155: preprotein translocase subunit YajC [K03210]
- BBH56_06800: preprotein translocase subunit SecA [K03070; EC 7.4.2.8]
- BBH56_00260: signal recognition particle-docking protein FtsY [K03110]
- BBH56_08735: protein-export chaperone SecB [K03071]
- BBH56_06380: signal recognition particle protein [K03106; EC 3.6.5.4]
